38290.32 (emmamglass/ProbioticsAndWomensHealth): Biotin metabolism
Organism: Corynebacterium macginleyi
7 reactions and 7 genes.
The model file names no subsystems; reactions are grouped by the subsystem or pathway that their identifiers have in BiGG, VMH, KEGG or MetaCyc, so a group may be only a fragment of its pathway.
Identifiers like cii:CIMIT_09415 are KEGG genes, often of other species, which seem to stand in for this genome's matching genes.

1. 6-Carboxyhyxanoate:CoA ligase (AMP-forming), EC 6.2.1.14
   Pimelate + ATP + CoA => Pimeloyl-CoA + PPi + AMP + H+  (cytosol)
   Genes: cii:CIMIT_09415

2. 6-Carboxyhexanoyl-Coa:L-Alanine C-Carboxyhexanoyltransferase (Decarboxylating), EC 2.3.1.47
   L-Alanine + H+ + Pimeloyl-CoA <=> 8-Amino-7-oxononanoate + CoA + CO2  (cytosol)
   Genes: cii:CIMIT_09410

3. 7,8-diaminonanoate transaminase, EC 2.6.1.62
   8-Amino-7-oxononanoate + S-Adenosyl-L-methionine <=> 7-8-Diaminononanoate + S-Adenosyl-4-methylthio-2-oxobutanoate  (cytosol)
   Genes: crd:CRES_0048

4. 7,8-Diaminononanoate:carbon-dioxide cyclo-ligase, EC 6.3.3.3
   ATP + CO2 + 7-8-Diaminononanoate => Dethiobiotin + ADP + Phosphate + 3 H+  (cytosol)
   Genes: csta:CSTAT_10660 or sgl:SG1466

5. Biotin:CoA ligase (AMP-forming), EC 6.2.1.11, 6.3.4.10, 6.3.4.11
   BIOT + ATP => Biotinyl-5-AMP + PPi  (cytosol)
   Genes: cstr:CBE89_10700

6. Biotinyl-5'-AMP:apo-[carboxylase] ligase (AMP-forming), EC 6.3.4.10, 6.3.4.11, 6.3.4.15
   Apo-[carboxylase] + Biotinyl-5-AMP <=> AMP + 2 H+ + Holo-[carboxylase]  (cytosol)
   Genes: cstr:CBE89_10700

7. S-Adenosyl-L-Methionine:Malonyl-Coa O-Methyltransferase, EC 2.1.1.197
   S-Adenosyl-L-methionine + Malonyl-CoA <=> Malonyl-CoA methyl ester + S-Adenosyl-homocysteine  (cytosol)
   Genes: apel:CA267_002840

Genes: crd:CRES_0048, cii:CIMIT_09415, cstr:CBE89_10700, cii:CIMIT_09410, csta:CSTAT_10660, sgl:SG1466, apel:CA267_002840